Redox Metabolism in Pantoea alhagi LTYR 11Z
Subsystem of EMBL GEMs Pantoea alhagi LTYR 11Z, a genome-scale metabolic model of Pantoea alhagi LTYR 11Z. It holds 3 reactions and 1 gene.
The model file names no subsystems; reactions are grouped by the subsystem or pathway that their identifiers have in BiGG, VMH, KEGG or MetaCyc, so a group may be only a fragment of its pathway.

- Formaldehyde + H2O + Nicotinamide adenine dinucleotide => Formate + 2 H+ + Nicotinamide adenine dinucleotide - reduced in the cytosol. Aldehyde dehydrogenase  formaldehyde  NAD (EC 1.2.1.46), encoded by WP_085069669.1.
- Nicotinamide adenine dinucleotide phosphate + 2 Mycothiol (reduced) <=> H+ + Nicotinamide adenine dinucleotide phosphate - reduced + Mycothiol (oxidized - dimer) in the cytosol. MYCTR, no gene assigned.
- Oxidized glutathione + 2 Mycothiol (reduced) <=> 2 Reduced glutathione + Mycothiol (oxidized - dimer) in the cytosol. MYCTR2, no gene assigned.